A KEGG organism pathway
Organism: Callithrix jacchus (white-tufted-ear marmoset) (Eukaryotes > Animals > Mammals > Primates)
Projected from a reference pathway through KEGG orthologs, so not all of it need apply to this organism.

[Interactions and regulation (reference wiring, genes placed by orthology)]
  Calcium cation activates TRPC1.
  Serotonin activates HTR2C/HTR2B/HTR2A.
  HTR2C/HTR2B/HTR2A activates GNAQ.
  GNAQ activates PLCB2 group (PLCB2, PLCB3, PLCB1, PLCB4).
  PLCB2 group activates D-myo-Inositol 1,4,5-trisphosphate.
  D-myo-Inositol 1,4,5-trisphosphate activates ITPR1/ITPR2/100390843 [ITPR3].
  Serotonin activates HTR3D group (HTR3D, HTR3A, HTR3B, HTR3C, HTR3E), HTR4/HTR6/HTR7, HTR1B group (HTR1B, HTR1F, HTR1D, HTR1A, HTR1E) and HTR5A/100400167 [HTR5].
  HTR2C/HTR2B/HTR2A activates CACNA1C group (CACNA1C, CACNA1D, CACNA1F, CACNA1S).
  GNAQ activates PLA2G4F group (PLA2G4F, PLA2G4D, PLA2G4E, PLA2G4A, PLA2G4B).
  HTR5A/100400167 [HTR5] activates GNAI1 group (GNAI1, GNAI2, GNAI3, GNAO1, GNB1, GNB2, GNB3, GNB4, GNB5, GNG2, GNG3, GNG4, GNG7, GNG8, GNG10, GNG11, GNG12, GNG14, GNG13, GNGT1, GNGT2, LOC103787193, 108590740 [GNG5], LOC108593490, 118150544 [GNG5], LOC128930422, 108588980 [GNG10]).
  GNAI1 group activates PLCB2 group and KCNJ3 group (KCNJ3, KCNJ6, KCNJ9, KCNJ5).
  GNAI1 group inhibits CACNA1A/CACNA1B and ADCY5.
  HTR1B group activates GNAI1 group.
  HTR4/HTR6/HTR7 activates GNAS/103787209 [GNAS].
  GNAS/103787209 [GNAS] activates ADCY5.
  Diacylglycerol activates PRKCA/PRKCB/PRKCG.
  Calcium cation activates PRKCA/PRKCB/PRKCG.
  PTGS1/PTGS2 indirectly inhibits ADCY5.
  PRKCA/PRKCB/PRKCG inhibits CASP3.
  Calcium cation indirectly activates HRAS group (HRAS, KRAS, NRAS, 108591807 [NRAS]) and DUSP1.
  DUSP1 inhibits MAPK1/MAPK3 by dephosphorylation.
  MAPK1/MAPK3 activates PRKCA/PRKCB/PRKCG.
  HRAS group activates ARAF/BRAF/RAF1.
  ARAF/BRAF/RAF1 activates MAP2K1.
  MAP2K1 activates MAPK1/MAPK3 by phosphorylation.
  RAPGEF3 activates 3',5'-Cyclic AMP.
  3',5'-Cyclic AMP activates PRKACG group (PRKACG, PRKACA, PRKACB, 100407753 [PKA], 100408115 [PKA], 100409206 [PKA], 118151333 [PKA]).

[Genes]
  MAOB (100403544): amine oxidase [flavin-containing] B isoform X1 [K00274; EC 1.4.3.4]
  MAOA (100407187): amine oxidase [flavin-containing] A [K00274; EC 1.4.3.4]
  ALOX12 (100400641): polyunsaturated fatty acid lipoxygenase ALOX12 [K00458; EC 1.13.11.31]
  ALOX15 (100388086): polyunsaturated fatty acid lipoxygenase ALOX15 isoform X1 [K00460; EC 1.13.11.33]
  ALOX5 (100386217): polyunsaturated fatty acid 5-lipoxygenase isoform X1 [K00461; EC 1.13.11.34]
  TPH2 (100403096): tryptophan 5-hydroxylase 2 [K00502; EC 1.14.16.4]
  TPH1 (100415029): tryptophan 5-hydroxylase 1 [K00502; EC 1.14.16.4]
  PTGS1 (100393715): prostaglandin G/H synthase 1 [K00509; EC 1.14.99.1]
  DDC (100402255): aromatic-L-amino-acid decarboxylase isoform X1 [K01593; EC 4.1.1.28, 4.1.1.105]
  CASP3 (100387570): caspase-3 isoform X2 [K02187; EC 3.4.22.56]
  PRKCA (100391814): protein kinase C alpha type [K02677; EC 2.7.11.13]
  HRAS (100406017): GTPase HRas [K02833]
  HTR1B (100392898): 5-hydroxytryptamine receptor 1B [K04153]
  HTR1F (100406194): 5-hydroxytryptamine receptor 1F [K04153]
  HTR1D (100407210): 5-hydroxytryptamine receptor 1D [K04153]
  HTR1A (100895274): 5-hydroxytryptamine receptor 1A [K04153]
  HTR1E (118152910): 5-hydroxytryptamine receptor 1E [K04153]
  HTR2C (100387477): 5-hydroxytryptamine receptor 2C isoform X1 [K04157]
  HTR2B (100394497): 5-hydroxytryptamine receptor 2B [K04157]
  HTR2A (100401180): 5-hydroxytryptamine receptor 2A [K04157]
  HTR4 (100413506): 5-hydroxytryptamine receptor 4 isoform X2 [K04160]
  HTR5A (100397413): 5-hydroxytryptamine receptor 5A [K04161]
  100400167: 5-hydroxytryptamine receptor 5 [K04161]
  HTR6 (100394752): 5-hydroxytryptamine receptor 6 isoform X1 [K04162]
  HTR7 (100408572): 5-hydroxytryptamine receptor 7 isoform X1 [K04163]
  CACNA1A (100390599): voltage-dependent P/Q-type calcium channel subunit alpha-1A isoform X1 [K04344]
  PRKACG (100392123): LOW QUALITY PROTEIN: cAMP-dependent protein kinase catalytic subunit gamma [K04345; EC 2.7.11.11]
  PRKACA (100400737): LOW QUALITY PROTEIN: cAMP-dependent protein kinase catalytic subunit alpha [K04345; EC 2.7.11.11]
  PRKACB (100407692): cAMP-dependent protein kinase catalytic subunit beta isoform X1 [K04345; EC 2.7.11.11]
  100407753: cAMP-dependent protein kinase catalytic subunit alpha [K04345; EC 2.7.11.11]
  100408115: cAMP-dependent protein kinase catalytic subunit gamma-like [K04345; EC 2.7.11.11]
  100409206: cAMP-dependent protein kinase catalytic subunit gamma-like [K04345; EC 2.7.11.11]
  118151333: cAMP-dependent protein kinase catalytic subunit alpha-like [K04345; EC 2.7.11.11]
  GNG12 (100394978): guanine nucleotide-binding protein G(I)/G(S)/G(O) subunit gamma-12 [K04347]
  GNG14 (100396640): LOW QUALITY PROTEIN: putative guanine nucleotide-binding protein G(I)/G(S)/G(O) subunit gamma-14 [K04347]
  BRAF (100403091): serine/threonine-protein kinase B-raf isoform X2 [K04365; EC 2.7.11.1]
  RAF1 (100415300): RAF proto-oncogene serine/threonine-protein kinase isoform X1 [K04366; EC 2.7.11.1]
  MAP2K1 (100387394): dual specificity mitogen-activated protein kinase kinase 1 isoform X1 [K04368; EC 2.7.12.2]
  MAPK1 (100400700): mitogen-activated protein kinase 1 [K04371; EC 2.7.11.24]
  MAPK3 (100404815): mitogen-activated protein kinase 3 [K04371; EC 2.7.11.24]
  APP (100407052): amyloid-beta precursor protein isoform X1 [K04520]
  GNAO1 (100389396): guanine nucleotide-binding protein G(o) subunit alpha isoform X1 [K04534]
  GNAO1 (103789429): guanine nucleotide-binding protein G(o) subunit alpha-like [K04534]
  GNB1 (100412968): guanine nucleotide-binding protein G(I)/G(S)/G(T) subunit beta-1 isoform X2 [K04536]
  GNB2 (100395033): guanine nucleotide-binding protein G(I)/G(S)/G(T) subunit beta-2 [K04537]
  GNB4 (100395633): guanine nucleotide-binding protein subunit beta-4 isoform X1 [K04538]
  GNB5 (100415506): guanine nucleotide-binding protein subunit beta-5 isoform X2 [K04539]
  GNG3 (100397915): guanine nucleotide-binding protein G(I)/G(S)/G(O) subunit gamma-3 [K04540]
  GNG4 (100411028): guanine nucleotide-binding protein G(I)/G(S)/G(O) subunit gamma-4 [K04541]
  LOC103787193 (103787193): guanine nucleotide-binding protein G(I)/G(S)/G(O) subunit gamma-5 [K04542]
  108590740: guanine nucleotide-binding protein G(I)/G(S)/G(O) subunit gamma-5-like [K04542]
  LOC108593490 (108593490): guanine nucleotide-binding protein G(I)/G(S)/G(O) subunit gamma-5-like [K04542]
  118150544: guanine nucleotide-binding protein G(I)/G(S)/G(O) subunit gamma-5-like [K04542]
  LOC128930422 (128930422): guanine nucleotide-binding protein G(I)/G(S)/G(O) subunit gamma-5 [K04542]
  GNG7 (100411155): guanine nucleotide-binding protein G(I)/G(S)/G(O) subunit gamma-7 [K04543]
  GNG8 (108589488): guanine nucleotide-binding protein G(I)/G(S)/G(O) subunit gamma-8 [K04544]
  GNG10 (100385281): guanine nucleotide-binding protein G(I)/G(S)/G(O) subunit gamma-10 [K04545]
  108588980: guanine nucleotide-binding protein G(I)/G(S)/G(O) subunit gamma-10-like [K04545]
  GNG11 (100412160): guanine nucleotide-binding protein G(I)/G(S)/G(O) subunit gamma-11 [K04546]
  GNG13 (108594009): guanine nucleotide-binding protein G(I)/G(S)/G(O) subunit gamma-13 [K04547]
  GNGT1 (100412503): guanine nucleotide-binding protein G(T) subunit gamma-T1 [K04548]
  GNGT2 (100394732): guanine nucleotide-binding protein G(I)/G(S)/G(O) subunit gamma-T2 [K04549]
  GNAI1 (100388113): guanine nucleotide-binding protein G(i) subunit alpha-1 [K04630]
  GNAI2 (100404474): guanine nucleotide-binding protein G(i) subunit alpha-2 isoform X1 [K04630]
  GNAI3 (100405745): guanine nucleotide-binding protein G(i) subunit alpha-3 isoform X1 [K04630]
  GNAS (100408515): guanine nucleotide-binding protein G(s) subunit alpha isoforms XLas isoform X2 [K04632]
  103787209: guanine nucleotide-binding protein G(s) subunit alpha [K04632]
  GNAQ (100403006): guanine nucleotide-binding protein G(q) subunit alpha isoform X2 [K04634]
  HTR3D (100388625): 5-hydroxytryptamine receptor 3 [K04819]
  HTR3A (100402630): 5-hydroxytryptamine receptor 3 [K04819]
  HTR3B (100406499): 5-hydroxytryptamine receptor 3 [K04819]
  HTR3C (100415167): 5-hydroxytryptamine receptor 3 [K04819]
  HTR3E (100415531): 5-hydroxytryptamine receptor 3 [K04819]
  CACNA1B (100390442): voltage-dependent N-type calcium channel subunit alpha-1B isoform X1 [K04849]
  CACNA1C (100406735): voltage-dependent L-type calcium channel subunit alpha-1C isoform X36 [K04850]
  CACNA1D (100397940): voltage-dependent L-type calcium channel subunit alpha-1D isoform X11 [K04851]
  CACNA1F (100386041): voltage-dependent L-type calcium channel subunit alpha-1F isoform X1 [K04853]
  CACNA1S (100390112): voltage-dependent L-type calcium channel subunit alpha-1S isoform X1 [K04857]
  KCND2 (100395491): potassium voltage-gated channel Shal-related subfamily D member 2 [K04892]
  KCNN2 (100413033): small conductance calcium-activated potassium channel protein 2 isoform X1 [K04943]
  ITPR1 (100385763): inositol 1,4,5-trisphosphate receptor type 1 [K04958]
  ITPR2 (118144170): inositol 1,4,5-trisphosphate receptor type 2 isoform X1 [K04959]
  100390843: inositol 1,4,5-trisphosphate receptor type 3 isoform X1 [K04960]
  TRPC1 (100411136): short transient receptor potential channel 1 isoform X1 [K04964]
  KCNJ3 (100410336): G protein-activated inward rectifier potassium channel 1 isoform X2 [K04997]
  KCNJ5 (100412518): G protein-activated inward rectifier potassium channel 4 [K04999]
  KCNJ6 (100389403): G protein-activated inward rectifier potassium channel 2 [K05000]
  KCNJ9 (100401709): G protein-activated inward rectifier potassium channel 3 isoform X1 [K05002]
  SLC6A4 (100396167): solute carrier family 6 (neurotransmitter transporter, serotonin) member 4 [K05037]
  GABRB3 (100387971): gamma-aminobutyric acid receptor subunit beta [K05181]
  GABRB1 (100398672): gamma-aminobutyric acid receptor subunit beta [K05181]
  GABRB2 (100402064): gamma-aminobutyric acid receptor subunit beta [K05181]
  PLCB2 (100386921): 1-phosphatidylinositol 4,5-bisphosphate phosphodiesterase beta-2 isoform X1 [K05858; EC 3.1.4.11]
  PLCB3 (100400803): 1-phosphatidylinositol 4,5-bisphosphate phosphodiesterase beta-3 isoform X1 [K05858; EC 3.1.4.11]
  PLCB1 (100409716): 1-phosphatidylinositol 4,5-bisphosphate phosphodiesterase beta-1 isoform X1 [K05858; EC 3.1.4.11]
  PLCB4 (100410075): 1-phosphatidylinositol 4,5-bisphosphate phosphodiesterase beta-4 isoform X3 [K05858; EC 3.1.4.11]
  100391987: cytochrome P450 2C31 isoform X1 [K07413; EC 1.14.14.1]
  CYP2J2 (100397287): cytochrome P450 2J2 isoform X1 [K07418; EC 1.14.14.1, 1.14.14.73, 1.14.14.74, 1.14.14.75]
  CYP4X1 (100413928): cytochrome P450 4X1 isoform X1 [K07428; EC 1.14.14.1]
  GNB3 (100407336): guanine nucleotide-binding protein G(I)/G(S)/G(T) subunit beta-3 [K07825]
  GNG2 (100391372): guanine nucleotide-binding protein G(I)/G(S)/G(O) subunit gamma-2 [K07826]
  KRAS (118144179): GTPase KRas isoform X2 [K07827]
  NRAS (100414782): GTPase NRas isoform X2 [K07828]
  108591807: GTPase NRas-like [K07828]
  RAPGEF3 (100399583): rap guanine nucleotide exchange factor 3 isoform X3 [K08014]
  ALOX12B (100390364): arachidonate 12-lipoxygenase, 12R-type [K08021; EC 1.13.11.-]
  ALOX15B (100411880): LOW QUALITY PROTEIN: polyunsaturated fatty acid lipoxygenase ALOX15B [K08022; EC 1.13.11.33, 1.13.11.-]
  ADCY5 (100412782): adenylate cyclase type 5 isoform X1 [K08045; EC 4.6.1.1]
  SLC18A2 (100395730): synaptic vesicular amine transporter [K08155]
  SLC18A1 (100405909): chromaffin granule amine transporter isoform X1 [K08155]
  ARAF (100387961): serine/threonine-protein kinase A-Raf isoform X1 [K08845; EC 2.7.11.1]
  PTGS2 (100407639): prostaglandin G/H synthase 2 [K11987; EC 1.14.99.1]
  PLA2G4F (100391709): LOW QUALITY PROTEIN: cytosolic phospholipase A2 zeta [K16342; EC 3.1.1.4]
  PLA2G4D (100400789): cytosolic phospholipase A2 delta [K16342; EC 3.1.1.4]
  PLA2G4E (100401154): cytosolic phospholipase A2 epsilon [K16342; EC 3.1.1.4]
  PLA2G4A (100402439): cytosolic phospholipase A2 isoform X1 [K16342; EC 3.1.1.4]
  PLA2G4B (118142760): cytosolic phospholipase A2 beta isoform X6 [K16342; EC 3.1.1.4]
  CYP2D6 (100385343): cytochrome P450 2D19 [K17712; EC 1.14.14.1]
  100415600: cytochrome P450 2D6 [K17712; EC 1.14.14.1]
  CYP2C8 (100390915): cytochrome P450 2C8 precursor [K17718; EC 1.14.14.1]
  100402764: cytochrome P450 2C20 [K17718; EC 1.14.14.1]
  CYP2C18 (100389345): cytochrome P450 2C18 isoform X1 [K17720; EC 1.14.14.1]
  CYP2C19 (100389947): cytochrome P450 2C19 [K17721; EC 1.14.14.51, 1.14.14.52, 1.14.14.53, 1.14.14.75, 1.14.14.-]
  PRKCB (100410136): protein kinase C beta type isoform X1 [K19662; EC 2.7.11.13]
  PRKCG (100404028): protein kinase C gamma type isoform X1 [K19663; EC 2.7.11.13]
  DUSP1 (100393730): dual specificity protein phosphatase 1 [K21278; EC 3.1.3.16, 3.1.3.48]

Name of this pathway: Serotonergic synapse - Callithrix jacchus (white-tufted-ear marmoset)
KEGG pathway cjc04726
Class: Organismal Systems > Nervous system

Serotonin (5-Hydroxytryptamine, 5-HT) is a monoamine neurotransmitter that plays important roles in physiological functions such as learning and memory, emotion, sleep, pain, motor function and endocrine secretion, as well as in pathological states including abnormal mood and cognition. Once released from presynaptic axonal terminals, 5-HT binds to receptors, which have been divided into 7 subfamilies on the basis of conserved structures and signaling mechanisms. These families include the ionotropic 5-HT3 receptors and G-protein-coupled 5-HT receptors, the 5-HT1 (Gi /Go -coupled), 5-HT2(Gq-coupled), 5-HT4/6/7 (Gs-coupled) and 5-HT5 receptors. Presynaptically localized 5-HT1B receptors are thought to be the autoreceptors that suppress excess 5-HT release. 5-HT's actions are terminated by transporter- mediated reuptake into neurons, leading to catabolism by monoamine oxidase.
